Aminoacyl-tRNA synthetases in Ketobacter alkanivorans GI5

Genome GCF_002863865.1 (Gammaproteobacteria); 23 of 26 orthologous groups present.

- AlaS, Alanyl-tRNA synthetase (COG0013; EC 6.1.1.7): Kalk_RS04270 (WP_101893020.1, 865 aa)
- AsnS, Aspartyl/asparaginyl-tRNA synthetase (COG0017; EC 6.1.1.22): Kalk_RS19515 (WP_101895851.1, 466 aa)
- ArgS, Arginyl-tRNA synthetase (COG0018; EC 6.1.1.19): Kalk_RS07310 (WP_101893566.1, 586 aa)
- AspS, Aspartyl-tRNA synthetase (COG0173; EC 6.1.1.12): Kalk_RS19940 (WP_101895929.1, 588 aa)
- CysS, Cysteinyl-tRNA synthetase (COG0215; EC 6.1.1.16): Kalk_RS05980 (WP_101893333.1, 465 aa)
- GatA, Asp-tRNAAsn/Glu-tRNAGln amidotransferase A subunit or related amidase (COG0154; EC 6.3.5.7): Kalk_RS00160 (WP_158643232.1, 494 aa), Kalk_RS02600 (WP_101892722.1, 491 aa), Kalk_RS13765 (WP_101894797.1, 608 aa), Kalk_RS16750 (WP_233716676.1, 485 aa), Kalk_RS17115 (WP_101895411.1, 484 aa)
- GatB, Asp-tRNAAsn/Glu-tRNAGln amidotransferase B subunit (COG0064): Kalk_RS17110 (WP_101895410.1, 481 aa)
- GatC, Asp-tRNAAsn/Glu-tRNAGln amidotransferase C subunit (COG0721): Kalk_RS17120 (WP_101895412.1, 95 aa)
- GlyS, Glycyl-tRNA synthetase beta subunit (COG0751; EC 6.1.1.14): Kalk_RS11790 (WP_101894440.1, 680 aa)
- GlyQ, Glycyl-tRNA synthetase alpha subunit (COG0752; EC 6.1.1.14): Kalk_RS11785 (WP_101894439.1, 321 aa)
- HisS, Histidyl-tRNA synthetase (COG0124; EC 6.1.1.21): Kalk_RS05445 (WP_101893240.1, 425 aa)
- IleS, Isoleucyl-tRNA synthetase (COG0060; EC 6.1.1.5): Kalk_RS05820 (WP_101893306.1, 936 aa)
- LeuS, Leucyl-tRNA synthetase (COG0495; EC 6.1.1.4): Kalk_RS06740 (WP_101893461.1, 855 aa)
- LysU, Lysyl-tRNA synthetase (class II) (COG1190; EC 6.1.1.6): Kalk_RS05050 (WP_101893164.1, 499 aa)
- MetG, Methionyl-tRNA synthetase (COG0143; EC 6.1.1.10): Kalk_RS19655 (WP_101895874.1, 681 aa)
- PheS, Phenylalanyl-tRNA synthetase alpha subunit (COG0016; EC 6.1.1.20): Kalk_RS03440 (WP_101892868.1, 338 aa)
- PheT, Phenylalanyl-tRNA synthetase beta subunit (COG0072; EC 6.1.1.20): Kalk_RS03435 (WP_101892867.1, 792 aa)
- ProS, Prolyl-tRNA synthetase (COG0442; EC 6.1.1.15): Kalk_RS19920 (WP_101895925.1, 574 aa)
- SerS, Seryl-tRNA synthetase (COG0172; EC 6.1.1.11): Kalk_RS00020 (WP_101892271.1, 427 aa)
- TrpS, Tryptophanyl-tRNA synthetase (COG0180; EC 6.1.1.2): Kalk_RS03745 (WP_101892922.1, 404 aa)
- TyrS, Tyrosyl-tRNA synthetase (COG0162; EC 6.1.1.1): Kalk_RS06535 (WP_233716832.1, 401 aa)
- ThrS, Threonyl-tRNA synthetase (COG0441; EC 6.1.1.3): Kalk_RS05975 (WP_101893332.1, 638 aa)
- ValS, Valyl-tRNA synthetase (COG0525; EC 6.1.1.9): Kalk_RS05560 (WP_101896223.1, 950 aa)
Not found in this genome: GRS1 (COG0423), LysS (COG1384), SepRS (COG2024)
